# Inositol phosphate metabolism - Seriola dumerili (greater amberjack)
KEGG pathway sdu00562
Organism: Seriola dumerili (greater amberjack) (Eukaryotes > Animals > Fishes > other Teleostei)
Projected from a reference pathway through KEGG orthologs, so not all of it need apply to this organism.
Class: Metabolism > Carbohydrate metabolism

## Inositol phosphate metabolism, PI=> PIP2 => Ins(1,4,5)P3 => Ins(1,3,4,5)P4 (module M00130, complete in this genome)
(1) 1-Phosphatidyl-D-myo-inositol => 1-Phosphatidyl-1D-myo-inositol 4-phosphate. ATP + 1-Phosphatidyl-D-myo-inositol <=> ADP + 1-Phosphatidyl-1D-myo-inositol 4-phosphate (R03361, EC 2.7.1.67). Catalysed by phosphatidylinositol 4-kinase A: pi4kaa (111217823), pi4kab (111236491); phosphatidylinositol 4-kinase type 2: pi4k2b (111218006), pi4k2a (111229257); phosphatidylinositol 4-kinase B: 111223306, pi4kb (111234069).
(2) 1-Phosphatidyl-1D-myo-inositol 4-phosphate => 1-Phosphatidyl-D-myo-inositol 4,5-bisphosphate. ATP + 1-Phosphatidyl-1D-myo-inositol 4-phosphate <=> ADP + 1-Phosphatidyl-D-myo-inositol 4,5-bisphosphate (R03469, EC 2.7.1.68). Catalysed by 1-phosphatidylinositol-4-phosphate 5-kinase: pip5k1ba (111221161), 111223078, pip5k1bb (111226304), 111228812, pip5k1ca (111231959), pip5k1ab (111237179); phosphatidylinositol-4-phosphate 5-kinase-like protein 1: pip5kl1 (111221208), 111228867.
(3) 1-Phosphatidyl-D-myo-inositol 4,5-bisphosphate => D-myo-Inositol 1,4,5-trisphosphate. 1-Phosphatidyl-D-myo-inositol 4,5-bisphosphate + H2O <=> D-myo-Inositol 1,4,5-trisphosphate + 1,2-Diacyl-sn-glycerol (R03435, EC 3.1.4.11). Catalysed by phosphatidylinositol phospholipase C, gamma-1: plcg1 (111219324), 111227542; phosphatidylinositol phospholipase C, delta: plcd3a (111217525), plcd4b (111218296), plcd1a (111220922), 111228795, plcd4a (111232712), plcd3b (111237064); phosphatidylinositol phospholipase C, beta: plcb2 (111225989), 111227394, plcb3 (111231312), plcb1l (111240392), plcb4 (111240424); phosphatidylinositol phospholipase C, gamma-2: plcg2 (111229657); phosphatidylinositol phospholipase C, epsilon: plce1 (111219885); phosphatidylinositol phospholipase C, zeta: 111229863; phosphatidylinositol phospholipase C, eta: plch2b (111222835), plch2a (111233763), plch1 (111239340).
(4) D-myo-Inositol 1,4,5-trisphosphate => 1D-myo-Inositol 1,3,4,5-tetrakisphosphate. ATP + D-myo-Inositol 1,4,5-trisphosphate <=> ADP + 1D-myo-Inositol 1,3,4,5-tetrakisphosphate (R03433, EC 2.7.1.127). Catalysed by 1D-myo-inositol-triphosphate 3-kinase: itpkb (111216315), itpka (111225692), itpkca (111234572), itpkcb (111238136).

## Inositol phosphate metabolism, Ins(1,3,4,5)P4 => Ins(1,3,4)P3 => myo-inositol (module M00131, complete in this genome)
(1) 1D-myo-Inositol 1,3,4,5-tetrakisphosphate => 1D-myo-Inositol 1,3,4-trisphosphate. 1D-myo-Inositol 1,3,4,5-tetrakisphosphate + H2O <=> 1D-myo-Inositol 1,3,4-trisphosphate + Orthophosphate (R03430, EC 3.1.3.56). Catalysed by inositol polyphosphate 5-phosphatase INPP5A: inpp5a (111220660), inpp5l (111231553); inositol polyphosphate 5-phosphatase INPP5J/K: inpp5jb (111230870), inpp5ja (111234200), inpp5kb (111234530), inpp5ka (111238217).
(2) 1D-myo-Inositol 1,3,4-trisphosphate => D-myo-Inositol 3,4-bisphosphate. 1D-myo-Inositol 1,3,4-trisphosphate + H2O <=> D-myo-Inositol 3,4-bisphosphate + Orthophosphate (R03427, EC 3.1.3.57). Catalysed by inositol polyphosphate 1-phosphatase: inpp1 (111221493).
(3) D-myo-Inositol 3,4-bisphosphate => 1D-myo-Inositol 3-phosphate. D-myo-Inositol 3,4-bisphosphate + H2O <=> 1D-myo-Inositol 3-phosphate + Orthophosphate (R04372, EC 3.1.3.66). Catalysed by inositol polyphosphate-4-phosphatase: inpp4b (111216559), inpp4aa (111218669), 111232154.
(4) 1D-myo-Inositol 3-phosphate => myo-Inositol. 1D-myo-Inositol 3-phosphate + H2O <=> myo-Inositol + Orthophosphate (R01187, EC 3.1.3.25). Catalysed by myo-inositol-1(or 4)-monophosphatase: 111224319, 111224347, impa1 (111237321), 111237330.

## Inositol phosphate metabolism, Ins(1,3,4)P3 => phytate (module M00132, complete in this genome)
(1) 1D-myo-Inositol 1,3,4-trisphosphate => 1D-myo-Inositol 1,3,4,6-tetrakisphosphate. ATP + 1D-myo-Inositol 1,3,4-trisphosphate <=> ADP + 1D-myo-Inositol 1,3,4,6-tetrakisphosphate (R03429, EC 2.7.1.159). Catalysed by inositol-1,3,4-trisphosphate 5/6-kinase / inositol-tetrakisphosphate 1-kinase: itpk1b (111225701), 111232797.
(2) 1D-myo-Inositol 1,3,4,6-tetrakisphosphate => 1D-myo-Inositol 1,3,4,5,6-pentakisphosphate. ATP + 1D-myo-Inositol 1,3,4,6-tetrakisphosphate <=> ADP + 1D-myo-Inositol 1,3,4,5,6-pentakisphosphate (R03478, EC 2.7.1.140). Catalysed by inositol-polyphosphate multikinase: ipmkb (111237040).
(3) 1D-myo-Inositol 1,3,4,5,6-pentakisphosphate => Phytic acid. Phytic acid + ADP <=> 1D-myo-Inositol 1,3,4,5,6-pentakisphosphate + ATP (R05202, EC 2.7.1.158). Catalysed by inositol-pentakisphosphate 2-kinase: ippk (111219461).

## Further reactions
- 1-Phosphatidyl-D-myo-inositol => Inositol 1-phosphate. 1-Phosphatidyl-D-myo-inositol + H2O <=> Inositol 1-phosphate + 1,2-Diacyl-sn-glycerol (R03332, EC 3.1.4.11, 4.6.1.13). Catalysed by phosphatidylinositol phospholipase C, gamma-1: plcg1, 111227542; 1-phosphatidylinositol phosphodiesterase: 111222639, si:dkey-266f7.9 (111223493); phosphatidylinositol phospholipase C, delta: plcd3a, plcd4b, plcd1a, 111228795, plcd4a, plcd3b; phosphatidylinositol phospholipase C, beta: plcb2, 111227394, plcb3, plcb1l, plcb4; phosphatidylinositol phospholipase C, gamma-2: plcg2; phosphatidylinositol phospholipase C, epsilon: plce1; phosphatidylinositol phospholipase C, zeta: 111229863; phosphatidylinositol phospholipase C, eta: plch2b, plch2a, plch1.
- Inositol 1-phosphate => myo-Inositol. Inositol 1-phosphate + H2O <=> myo-Inositol + Orthophosphate (R01185, EC 3.1.3.25). Catalysed by myo-inositol-1(or 4)-monophosphatase: 111224319, 111224347, impa1, 111237330.
- 3-Oxopropanoate => Acetyl-CoA. 3-Oxopropanoate + CoA + NAD+ <=> Acetyl-CoA + CO2 + NADH + H+ (R00705, EC 1.2.1.18, 1.2.1.27). Catalysed by malonate-semialdehyde dehydrogenase (acetylating) / methylmalonate-semialdehyde dehydrogenase: aldh6a1 (111225822), 111238551.
- 3-Oxopropanoate => Acetyl-CoA. 3-Oxopropanoate + CoA + NADP+ <=> Acetyl-CoA + CO2 + NADPH + H+ (R00706, EC 1.2.1.18). Catalysed by malonate-semialdehyde dehydrogenase (acetylating) / methylmalonate-semialdehyde dehydrogenase: aldh6a1, 111238551.
- Glycerone phosphate => D-Glyceraldehyde 3-phosphate. D-Glyceraldehyde 3-phosphate <=> Glycerone phosphate (R01015, EC 5.3.1.1). Catalysed by triosephosphate isomerase (TIM): tpi1b (111230093), tpi1a (111233213).
- myo-Inositol => D-Glucuronate. myo-Inositol + Oxygen <=> D-Glucuronate + H2O (R01184, EC 1.13.99.1). Catalysed by inositol oxygenase: miox (111228512).
- myo-Inositol => 1-Phosphatidyl-D-myo-inositol. CDP-diacylglycerol + myo-Inositol <=> CMP + 1-Phosphatidyl-D-myo-inositol (R01802, EC 2.7.8.11). Catalysed by CDP-diacylglycerol--inositol 3-phosphatidyltransferase: cdipt (111238864).
- 1-Phosphatidyl-D-myo-inositol => 1-Phosphatidyl-1D-myo-inositol 3-phosphate. ATP + 1-Phosphatidyl-D-myo-inositol <=> ADP + 1-Phosphatidyl-1D-myo-inositol 3-phosphate (R03362, EC 2.7.1.137, 2.7.1.154). Catalysed by phosphatidylinositol 3-kinase: pik3c3 (111235652); phosphatidylinositol-4-phosphate 3-kinase: pik3c2b (111219371), pik3c2a (111229571), pik3c2g (111229760).
- 1-Phosphatidyl-1D-myo-inositol 3-phosphate => 1-Phosphatidyl-D-myo-inositol. 1-Phosphatidyl-1D-myo-inositol 3-phosphate + H2O <=> 1-Phosphatidyl-D-myo-inositol + Orthophosphate (R03363, EC 3.1.3.64, 3.1.3.67). Catalysed by myotubularin: mtm1 (111223589); phosphatidylinositol-3,4,5-trisphosphate 3-phosphatase and dual-specificity protein phosphatase PTEN: ptenb (111220177), 111235327.
- Phosphatidylinositol-3,4,5-trisphosphate => 1-Phosphatidyl-D-myo-inositol 4,5-bisphosphate. Phosphatidylinositol-3,4,5-trisphosphate + H2O <=> 1-Phosphatidyl-D-myo-inositol 4,5-bisphosphate + Orthophosphate (R04513, EC 3.1.3.67). Catalysed by phosphatidylinositol-3,4,5-trisphosphate 3-phosphatase and dual-specificity protein phosphatase PTEN: ptenb, 111235327.
- 1-Phosphatidyl-D-myo-inositol 4,5-bisphosphate => 1-Phosphatidyl-1D-myo-inositol 4-phosphate. 1-Phosphatidyl-D-myo-inositol 4,5-bisphosphate + H2O <=> 1-Phosphatidyl-1D-myo-inositol 4-phosphate + Orthophosphate (R04404, EC 3.1.3.36). Catalysed by inositol polyphosphate 5-phosphatase INPP5B/F: ocrl (111232467), inpp5b (111235773); inositol polyphosphate 5-phosphatase INPP5E: inpp5e (111236487); synaptojanin: synj1 (111217079).
- 1-Phosphatidyl-1D-myo-inositol 4-phosphate => 1-Phosphatidyl-1D-myo-inositol 3,4-bisphosphate. ATP + 1-Phosphatidyl-1D-myo-inositol 4-phosphate <=> ADP + 1-Phosphatidyl-1D-myo-inositol 3,4-bisphosphate (R05795, EC 2.7.1.154). Catalysed by phosphatidylinositol-4-phosphate 3-kinase: pik3c2b, pik3c2a, pik3c2g.
- 1-Phosphatidyl-1D-myo-inositol 3,4-bisphosphate => 1-Phosphatidyl-1D-myo-inositol 3-phosphate. 1-Phosphatidyl-1D-myo-inositol 3,4-bisphosphate + H2O <=> 1-Phosphatidyl-1D-myo-inositol 3-phosphate + Orthophosphate (R07299, EC 3.1.3.66). Catalysed by inositol polyphosphate-4-phosphatase: inpp4b, inpp4aa, 111232154.
- 1-Phosphatidyl-1D-myo-inositol 3-phosphate => 1-Phosphatidyl-1D-myo-inositol 3,5-bisphosphate. ATP + 1-Phosphatidyl-1D-myo-inositol 3-phosphate <=> ADP + 1-Phosphatidyl-1D-myo-inositol 3,5-bisphosphate (R05802, EC 2.7.1.150). Catalysed by 1-phosphatidylinositol-3-phosphate 5-kinase: pikfyve (111218477).
- 1-Phosphatidyl-1D-myo-inositol 3,5-bisphosphate => 1-Phosphatidyl-1D-myo-inositol 5-phosphate. 1-Phosphatidyl-1D-myo-inositol 3,5-bisphosphate + H2O <=> 1-Phosphatidyl-1D-myo-inositol 5-phosphate + Orthophosphate (R10928, EC 3.1.3.95). Catalysed by myotubularin: mtm1; myotubularin-related protein 1/2: mtmr1a (111223590), mtmr2 (111234608); myotubularin-related protein 3/4: mtmr4 (111222182), mtmr3 (111231006); myotubularin-related protein 6/7/8: 111217920, mtmr7a (111226722), mtmr6 (111237278); myotubularin-related protein 14: mtmr14 (111221688).
- 1-Phosphatidyl-1D-myo-inositol 5-phosphate => 1-Phosphatidyl-D-myo-inositol 4,5-bisphosphate. ATP + 1-Phosphatidyl-1D-myo-inositol 5-phosphate <=> ADP + 1-Phosphatidyl-D-myo-inositol 4,5-bisphosphate (R05803, EC 2.7.1.149). Catalysed by 1-phosphatidylinositol-5-phosphate 4-kinase: pip4k2b (111217906), 111221510, pip4k2ca (111234970), pip4k2aa (111237231).
- 1-Phosphatidyl-D-myo-inositol 4,5-bisphosphate => Phosphatidylinositol-3,4,5-trisphosphate. ATP + 1-Phosphatidyl-D-myo-inositol 4,5-bisphosphate <=> ADP + Phosphatidylinositol-3,4,5-trisphosphate (R04545, EC 2.7.1.153). Catalysed by phosphatidylinositol-4,5-bisphosphate 3-kinase catalytic subunit alpha/beta/delta: pik3ca (111216431), pik3cd (111219094), 111228886, pik3cb (111232818), zgc:158659 (111236831); phosphatidylinositol-4,5-bisphosphate 3-kinase catalytic subunit gamma: pik3cg (111224935), si:rp71-17i16.5 (111234739).
- Phosphatidylinositol-3,4,5-trisphosphate => 1-Phosphatidyl-1D-myo-inositol 3,4-bisphosphate. Phosphatidylinositol-3,4,5-trisphosphate + H2O <=> 1-Phosphatidyl-1D-myo-inositol 3,4-bisphosphate + Orthophosphate (R09827, EC 3.1.3.36, 3.1.3.86). Catalysed by inositol polyphosphate 5-phosphatase INPP5B/F: ocrl, inpp5b; phosphatidylinositol-3,4,5-trisphosphate 5-phosphatase 1: inpp5d (111231975); phosphatidylinositol-3,4,5-trisphosphate 5-phosphatase 2: inppl1a (111224118), inppl1b (111232670); inositol polyphosphate 5-phosphatase INPP5E: inpp5e; synaptojanin: synj1.
- 1-Phosphatidyl-1D-myo-inositol 3,5-bisphosphate => 1-Phosphatidyl-1D-myo-inositol 3-phosphate. 1-Phosphatidyl-1D-myo-inositol 3,5-bisphosphate + H2O <=> 1-Phosphatidyl-1D-myo-inositol 3-phosphate + Orthophosphate (R12124, EC 3.1.3.-). Catalysed by phosphatidylinositol 3,5-bisphosphate 5-phosphatase: fig4a (111216408).
- 1-Phosphatidyl-1D-myo-inositol 4-phosphate => 1-Phosphatidyl-D-myo-inositol. 1-Phosphatidyl-1D-myo-inositol 4-phosphate + H2O <=> 1-Phosphatidyl-D-myo-inositol + Orthophosphate (R11680, EC 3.1.3.-). Catalysed by phosphatidylinositol 4-phosphatase: inpp5f (111220598), 111240300.
- D-myo-Inositol 1,4,5-trisphosphate => 1D-myo-Inositol 1,4-bisphosphate. D-myo-Inositol 1,4,5-trisphosphate + H2O <=> 1D-myo-Inositol 1,4-bisphosphate + Orthophosphate (R03394, EC 3.1.3.56). Catalysed by inositol polyphosphate 5-phosphatase INPP5A: inpp5a, inpp5l; inositol polyphosphate 5-phosphatase INPP5J/K: inpp5jb, inpp5ja, inpp5kb, inpp5ka.
- 1D-myo-Inositol 1,4-bisphosphate => myo-Inositol 4-phosphate. 1D-myo-Inositol 1,4-bisphosphate + H2O <=> myo-Inositol 4-phosphate + Orthophosphate (R03393, EC 3.1.3.57). Catalysed by inositol polyphosphate 1-phosphatase: inpp1.
- myo-Inositol 4-phosphate => myo-Inositol. myo-Inositol 4-phosphate + H2O <=> myo-Inositol + Orthophosphate (R01186, EC 3.1.3.25). Catalysed by myo-inositol-1(or 4)-monophosphatase: 111224319, 111224347, impa1, 111237330.
- D-myo-Inositol 1,4,5-trisphosphate => 1D-myo-Inositol 1,4,5,6-tetrakisphosphate. ATP + D-myo-Inositol 1,4,5-trisphosphate <=> ADP + 1D-myo-Inositol 1,4,5,6-tetrakisphosphate (R05800, EC 2.7.1.151). Catalysed by inositol-polyphosphate multikinase: ipmkb.
- 1D-myo-Inositol 1,4,5,6-tetrakisphosphate => 1D-myo-Inositol 1,3,4,5,6-pentakisphosphate. ATP + 1D-myo-Inositol 1,4,5,6-tetrakisphosphate <=> ADP + 1D-myo-Inositol 1,3,4,5,6-pentakisphosphate (R05801, EC 2.7.1.151). Catalysed by inositol-polyphosphate multikinase: ipmkb.
- 1D-myo-Inositol 1,3,4,5-tetrakisphosphate => D-myo-Inositol 1,4,5-trisphosphate. 1D-myo-Inositol 1,3,4,5-tetrakisphosphate + H2O <=> D-myo-Inositol 1,4,5-trisphosphate + Orthophosphate (R03434, EC 3.1.3.62). Catalysed by multiple inositol-polyphosphate phosphatase / 2,3-bisphosphoglycerate 3-phosphatase: minpp1b (111219960), 111235163, 111235387.
- 1D-myo-Inositol 1,3,4-trisphosphate => 1D-myo-Inositol 1,3,4,5-tetrakisphosphate. ATP + 1D-myo-Inositol 1,3,4-trisphosphate <=> ADP + 1D-myo-Inositol 1,3,4,5-tetrakisphosphate (R03428, EC 2.7.1.159). Catalysed by inositol-1,3,4-trisphosphate 5/6-kinase / inositol-tetrakisphosphate 1-kinase: itpk1b, 111232797.
- Phytic acid => 1-Diphosinositol pentakisphosphate. ATP + Phytic acid <=> ADP + 1-Diphosinositol pentakisphosphate (R05799, EC 2.7.4.24). Catalysed by inositol-hexakisphosphate/diphosphoinositol-pentakisphosphate 1-kinase: ppip5k1a (111225039), ppip5k1b (111229914).
- 1-Diphosinositol pentakisphosphate => 1D-myo-Inositol 1,5-bis(diphosphate) 2,3,4,6-tetrakisphosphate. ATP + 1-Diphosinositol pentakisphosphate <=> ADP + 1D-myo-Inositol 1,5-bis(diphosphate) 2,3,4,6-tetrakisphosphate (R10548, EC 2.7.4.21). Catalysed by inositol-hexakisphosphate 5-kinase: ip6k1 (111219401), ip6k2b (111221822), 111221980.
- Phytic acid => 5-PP-InsP5. ATP + Phytic acid <=> ADP + 5-PP-InsP5 (R09087, EC 2.7.4.21). Catalysed by inositol-hexakisphosphate 5-kinase: ip6k1, ip6k2b, 111221980.
- 5-PP-InsP5 => 1D-myo-Inositol 1,5-bis(diphosphate) 2,3,4,6-tetrakisphosphate. ATP + 5-PP-InsP5 <=> ADP + 1D-myo-Inositol 1,5-bis(diphosphate) 2,3,4,6-tetrakisphosphate (R08964, EC 2.7.4.24). Catalysed by inositol-hexakisphosphate/diphosphoinositol-pentakisphosphate 1-kinase: ppip5k1a, ppip5k1b.
- D-myo-Inositol 1,3-bisphosphate => Inositol 1-phosphate. D-myo-Inositol 1,3-bisphosphate + H2O <=> Inositol 1-phosphate + Orthophosphate (R03330, EC 3.1.3.64). Catalysed by myotubularin: mtm1.
- 1D-myo-Inositol 3,4,5,6-tetrakisphosphate <=> 1D-myo-Inositol 1,3,4,5,6-pentakisphosphate. ATP + 1D-myo-Inositol 3,4,5,6-tetrakisphosphate <=> ADP + 1D-myo-Inositol 1,3,4,5,6-pentakisphosphate (R03479, EC 2.7.1.134). Catalysed by inositol-1,3,4-trisphosphate 5/6-kinase / inositol-tetrakisphosphate 1-kinase: itpk1b, 111232797.
- D-Glucose 6-phosphate <=> 1D-myo-Inositol 3-phosphate (R07324, EC 5.5.1.4). Catalysed by myo-inositol-1-phosphate synthase: isyna1 (111226220).

## Modules complete in this genome
- Inositol phosphate metabolism, PI=> PIP2 => Ins(1,4,5)P3 => Ins(1,3,4,5)P4 (M00130)
- Inositol phosphate metabolism, Ins(1,3,4,5)P4 => Ins(1,3,4)P3 => myo-inositol (M00131)
- Inositol phosphate metabolism, Ins(1,3,4)P3 => phytate (M00132)
